Organism: Physcomitrella patens
Source: MossCyc enzyme list, placed on PMN pathways by enzyme name (computationally predicted pathway/genome database)

Steps:
1. citrate + coenzyme A + ATP => oxaloacetate + acetyl-CoA + phosphate + ADP (EC 2.3.3.8)
   enzyme: ATP-citrate synthase, encoded by Pp3c2_3730, Pp3c8_4960, Pp3c1_16900, Pp3c12_19430

Genes (4): Pp3c2_3730, Pp3c8_4960, Pp3c1_16900, Pp3c12_19430

The pathway described above is: acetyl-CoA biosynthesis III (from citrate)

Identifier: PWY-5172
Pathway class: Acetyl-CoA Biosynthesis
Part of: superpathway of acetyl-CoA biosynthesis
Evidence in the reference record: computational

Summary (from the reference record of this pathway):
Acetyl-CoA is a central metabolite that plays important roles in many aspects of metabolism. In plants, like in animals, mitochondrial acetyl-CoA feeds into the TCA cycle for the generation of energy and reducing power. In the plastid, acetyl-CoA serves as a substrate for de novo fatty acid biosynthesis. In the plant cell cytosol, acetyl-CoA, its derivative malonyl-CoA to be precise, is a precursor for the synthesis of very long chain fatty acids and many secondary metabolites including flavonoids and terpenoids. The distinct pools of acetyl-CoA are generated via different biosynthetic routes in plants. The mitochondrial and plastid acetyl-CoA pools are derived from pyruvate by pyruvate dehydrogenase complex (see pathway pyruvate decarboxylation to acetyl CoA), whereas, the cytosolic pool is derived from citrate and ATP, catalyzed by ATP-citrate lyase. Besides plants, the pathway for acetyl-CoA biosynthesis from cirate, illustrated here, also occurs in vertebrates. In vertebrates, de novo fatty acid biosynthesis and cholesterol genesis are cytosolic processes. The acetyl-CoA synthesized from citrate in the cytosol feeds into these processes.
